Organism: Kosakonia oryziphila. Proteins placed by automatic annotation (unreviewed entries).

Sub-pathway: malonyl-CoA from acetyl-CoA
Step 1 of 1: biotin carboxylase (EC 6.3.4.14). Genes: GA0061070_102457 (A0A1C4ELL0)
  N(6)-biotinyl-L-lysyl-[protein] + hydrogencarbonate + ATP = N(6)-carboxybiotinyl-L-lysyl-[protein] + ADP + phosphate + H(+) [RHEA:13501]
Step 1 of 1: acetyl-CoA carboxytransferase (EC 2.1.3.15). Genes: accA (GA0061070_1001251, A0A1C3ZCU7), accD (GA0061070_102264, A0A1C4EDW4)
  N(6)-carboxybiotinyl-L-lysyl-[protein] + acetyl-CoA = N(6)-biotinyl-L-lysyl-[protein] + malonyl-CoA [RHEA:54728]

Pathway: malonyl-CoA biosynthesis (lipid metabolism) in Kosakonia oryziphila.
